A KEGG organism pathway
Organism: Sulfuricurvum kujiense (Prokaryotes > Bacteria > Campylobacterota > Sulfuricurvum)
Genes are placed on KEGG's reference pathway by orthology. The organism may not use every step.
Only part of this genome's gene assignments is listed here.

[Reaction sequence 1 (genes listed for only part of it)]
1. GTP => 2,5-Diamino-6-(5-phospho-D-ribosylamino)pyrimidin-4(3H)-one. GTP + 4 H2O <=> Formate + 2,5-Diamino-6-(5-phospho-D-ribosylamino)pyrimidin-4(3H)-one + 2 Orthophosphate (R00425, EC 3.5.4.25). Catalysed by GTP cyclohydrolase II: Sulku_2170; 3,4-dihydroxy 2-butanone 4-phosphate synthase / GTP cyclohydrolase II: GTP cyclohydrolase II (Sulku_1226).
2. 2,5-Diamino-6-(5-phospho-D-ribosylamino)pyrimidin-4(3H)-one => 5-Amino-6-(5'-phosphoribosylamino)uracil. 2,5-Diamino-6-(5-phospho-D-ribosylamino)pyrimidin-4(3H)-one + H2O <=> 5-Amino-6-(5'-phosphoribosylamino)uracil + Ammonia (R03459, EC 3.5.4.26). Catalysed by diaminohydroxyphosphoribosylaminopyrimidine deaminase / 5-amino-6-(5-phosphoribosylamino)uracil reductase: Sulku_0463.
3. 5-Amino-6-(5'-phosphoribosylamino)uracil => 5-Amino-6-(5'-phospho-D-ribitylamino)uracil. 5-Amino-6-(5'-phospho-D-ribitylamino)uracil + NADP+ <=> 5-Amino-6-(5'-phosphoribosylamino)uracil + NADPH + H+ (R03458, EC 1.1.1.193). Catalysed by diaminohydroxyphosphoribosylaminopyrimidine deaminase / 5-amino-6-(5-phosphoribosylamino)uracil reductase: Sulku_0463.
4. 5-Amino-6-(5'-phospho-D-ribitylamino)uracil => 5-Amino-6-(1-D-ribitylamino)uracil. Reaction R07280.
5. New starting compound: D-Ribulose 5-phosphate => L-3,4-Dihydroxybutan-2-one 4-phosphate. D-Ribulose 5-phosphate <=> L-3,4-Dihydroxybutan-2-one 4-phosphate + Formate (R07281, EC 4.1.99.12). Catalysed by 3,4-dihydroxy 2-butanone 4-phosphate synthase / GTP cyclohydrolase II: GTP cyclohydrolase II.
6. 5-Amino-6-(1-D-ribitylamino)uracil + L-3,4-Dihydroxybutan-2-one 4-phosphate => 6,7-Dimethyl-8-(D-ribityl)lumazine. 5-Amino-6-(1-D-ribitylamino)uracil + L-3,4-Dihydroxybutan-2-one 4-phosphate <=> 6,7-Dimethyl-8-(D-ribityl)lumazine + 2 H2O + Orthophosphate (R04457, EC 2.5.1.78). Catalysed by 6,7-dimethyl-8-ribityllumazine synthase: Sulku_0313.
7. 6,7-Dimethyl-8-(D-ribityl)lumazine => Riboflavin. 2 6,7-Dimethyl-8-(D-ribityl)lumazine <=> Riboflavin + 5-Amino-6-(1-D-ribitylamino)uracil (R00066, EC 2.5.1.9). Catalysed by riboflavin synthase: Sulku_2319.
8. Riboflavin => FMN. ATP + Riboflavin <=> ADP + FMN (R00549, EC 2.7.1.26). Catalysed by riboflavin kinase / FMN adenylyltransferase: Sulku_0818.
9. FMN => FAD. ATP + FMN <=> Diphosphate + FAD (R00161, EC 2.7.7.2). Catalysed by riboflavin kinase / FMN adenylyltransferase: Sulku_0818.

[Further reactions]
* Reduced FMN => Dimethylbenzimidazole. Reduced FMN + Oxygen <=> Dimethylbenzimidazole + D-Erythrose 4-phosphate + H2O (R09083, EC 1.13.11.79). Catalysed by 5,6-dimethylbenzimidazole synthase: Sulku_0029.
* Dimethylallyl phosphate + Reduced FMN => Prenylated FMNH2. Dimethylallyl phosphate + Reduced FMN <=> Prenylated FMNH2 + Orthophosphate (R11225, EC 2.5.1.129). Catalysed by flavin prenyltransferase: Sulku_1237.

The pathway described above: Riboflavin metabolism - Sulfuricurvum kujiense
KEGG pathway sku00740
Class: Metabolism > Metabolism of cofactors and vitamins
